EMBL GEMs Maribacter stanieri DSM 19891: NAD Metabolism
Organism: Maribacter stanieri DSM 19891
6 reactions and 5 genes.
The model file names no subsystems; reactions are grouped by the subsystem or pathway that their identifiers have in BiGG, VMH, KEGG or MetaCyc, so a group may be only a fragment of its pathway.

1. Nicotinate-mononucleotide adenylyltransferase (NADS2), EC 6.3.5.1
   ATP + Deamino-NAD+ + L-Glutamine + H2O -> AMP + L-Glutamate + H+ + NAD+ + Diphosphate  (cytosol)
   Genes: nadE or mnmA

2. Nicotinamide ribonucleotide phosphohydrolase (NMNHYD), EC 3.1.3.5
   H2O + NMN -> Phosphate + N Ribosylnicotinamide C11H15N2O5  (cytosol)
   Genes: surE or BM296_RS11530

3. Purine nucleoside phosphorylase (PNP), EC 2.4.2.1
   Phosphate + N Ribosylnicotinamide C11H15N2O5 <-> H+ + Nicotinamide + Alpha-D-Ribose 1-phosphate  (cytosol)
   Genes: BM296_RS01180

4. Nucleotide phosphatase (NP1), EC 2.4.2.1
   H+ + Nicotinate + Alpha-D-Ribose 1-phosphate -> Phosphate + Nicotinate D-ribonucleoside  (cytosol)
   Genes: BM296_RS01180

5. Nicotinate D-ribonucleotide synthase (ATP) (NICRNS), EC 2.7.1.173
   ATP + Nicotinate D-ribonucleoside -> ADP + H+ + Nicotinate D-ribonucleotide  (cytosol)
   Genes: BM296_RS11530

6. 5'-nucleotidase (NT5C), EC 3.1.3.5
   H2O + Nicotinate D-ribonucleotide -> Phosphate + Nicotinate D-ribonucleoside  (cytosol)
   Genes: surE